Organism: Populus trichocarpa
Source: MapMan bin assignment (PLAZA 5.0)

Genes assigned to this bin (2):
- LOC7465435 (cytochrome P450 734A1)
- LOC7484685 (cytochrome P450 734A1)

MapMan bin: Phytohormone action > brassinosteroid > conjugation and degradation > brassinosteroid hydroxylase (CYP72B)
Identifier: 11.3.3.2
Parent bin: Phytohormone action > brassinosteroid > conjugation and degradation
